5-methoxycarbonylmethyl-2-thiouridine-tRNA biosynthesis in Citrus sinensis

Class: tRNA modification. Proteins placed by automatic annotation (unreviewed entries).

Member: molybdopterin-synthase adenylyltransferase (EC 2.7.7.80); molybdopterin synthase sulfurtransferase (EC 2.8.1.11). Genes: MOCS3 (CISIN_1g012280mg, A0A067F7J0)
  [molybdopterin-synthase sulfur-carrier protein]-C-terminal Gly-Gly + ATP + H(+) = [molybdopterin-synthase sulfur-carrier protein]-C-terminal Gly-Gly-AMP + diphosphate [RHEA:43616]
  [molybdopterin-synthase sulfur-carrier protein]-C-terminal Gly-Gly-AMP + S-sulfanyl-L-cysteinyl-[cysteine desulfurase] + AH2 = [molybdopterin-synthase sulfur-carrier protein]-C-terminal-Gly-aminoethanethioate + L-cysteinyl-[cysteine desulfurase] + A + AMP + 2 H(+) [RHEA:48612]
Member: molybdopterin synthase sulfurtransferase (EC 2.8.1.11); molybdopterin-synthase adenylyltransferase (EC 2.7.7.80). Genes: MOCS3 (CISIN_1g012280mg, A0A067FFX5)
  [molybdopterin-synthase sulfur-carrier protein]-C-terminal Gly-Gly-AMP + S-sulfanyl-L-cysteinyl-[cysteine desulfurase] + AH2 = [molybdopterin-synthase sulfur-carrier protein]-C-terminal-Gly-aminoethanethioate + L-cysteinyl-[cysteine desulfurase] + A + AMP + 2 H(+) [RHEA:48612]
  [molybdopterin-synthase sulfur-carrier protein]-C-terminal Gly-Gly + ATP + H(+) = [molybdopterin-synthase sulfur-carrier protein]-C-terminal Gly-Gly-AMP + diphosphate [RHEA:43616]
Member: tRNA carboxymethyluridine synthase (EC 2.3.1.311). Genes: CISIN_1g008466mg (A0A067G1I4)
  uridine(34) in tRNA + acetyl-CoA + S-adenosyl-L-methionine + H2O = 5-(carboxymethyl)uridine(34) in tRNA + 5'-deoxyadenosine + L-methionine + CoA + 2 H(+) [RHEA:61020]
Other members. Genes: CISIN_1g013117mg (A0A067DUE2), CISIN_1g022893mg (A0A067EV52), CISIN_1g0007312mg (A0A067FJZ9), CISIN_1g0249212mg (A0A067FKI8), NCS6 (CISIN_1g041164mg, A0A067H274), CISIN_1g034276mg (A0A067HDF6), A0A097PMP2
